Hexose metabolism in Pontibacter lucknowensis

Class: Carbohydrate metabolism. Proteins placed by automatic annotation (unreviewed entries).

Member: aldose 1-epimerase (EC 5.1.3.3). Genes: SAMN05421545_2995 (A0A1N6ZHX7)
  alpha-D-glucose = beta-D-glucose [RHEA:10264]
